# Vasopressin-regulated water reabsorption - Ursus arctos (brown bear)
KEGG pathway uah04962
Organism: Ursus arctos (brown bear) (Eukaryotes > Animals > Mammals > Carnivora)
Derived from the reference map by orthology, which does not show that the pathway is active here.
Class: Organismal Systems > Excretory system

In the kidney, the antidiuretic hormone vasopressin (AVP) is a critical regulator of water homeostasis by controlling the water movement from lumen to the interstitium for water reabsorption and adjusting the urinary water excretion. In normal physiology, AVP is secreted into the circulation by the posterior pituitary gland, in response to an increase in serum osmolality or a decrease in effective circulating volume. When reaching the kidney, AVP binds to V2 receptors on the basolateral surface of the collecting duct epithelium, triggering a G-protein-linked signaling cascade, which leads to water channel aquaporin-2 (AQP2) vesicle insertion into the apical plasma membrane. This results in higher water permeability in the collecting duct and, driven by an osmotic gradient, pro-urinary water then passes the membrane through AQP2 and leaves the cell on the basolateral side via AQP3 and AQP4 water channels, which are constitutively expressed on the basolateral side of these cells. When isotonicity is restored, reduced blood AVP levels results in AQP2 internalization, leaving the apical membrane watertight again.

Interactions and regulation (reference wiring, genes placed by orthology):
* VAMP2 binds STX4.
* AVP activates AVPR2.
* AVPR2 activates GNAS/113258223 [GNAS].
* GNAS/113258223 [GNAS] activates ADCY6/ADCY3/ADCY9.
* ADCY6/ADCY3/ADCY9 activates 3',5'-Cyclic AMP.
* 3',5'-Cyclic AMP activates PRKACA/PRKACB.
* PRKACA/PRKACB activates ARHGDIA/ARHGDIG/ARHGDIB and CREB1 group (CREB1, CREB3L3, CREB3L4, CREB3, CREB3L2, CREB3L1, CREB5).
* PRKACA/PRKACB activates AQP2 by phosphorylation.
* CREB1 group induces expression of AQP2.

Genes:
* AVPR2 (113247864): vasopressin V2 receptor [K04228]
* PRKACA (113247197): cAMP-dependent protein kinase catalytic subunit alpha [K04345; EC 2.7.11.11]
* PRKACB (113254486): cAMP-dependent protein kinase catalytic subunit beta isoform X1 [K04345; EC 2.7.11.11]
* 113258223: neuroendocrine secretory protein 55 [K04632]
* GNAS (113258768): LOW QUALITY PROTEIN: guanine nucleotide-binding protein G(s) subunit alpha isoforms XLas [K04632]
* DCTN1 (113243753): dynactin subunit 1 isoform X1 [K04648]
* AVP (113258187): vasopressin-neurophysin 2-copeptin [K05242]
* CREB1 (113250525): cyclic AMP-responsive element-binding protein 1 isoform X1 [K05870]
* NSF (113265315): vesicle-fusing ATPase isoform X1 [K06027; EC 3.6.4.6]
* RAB5A (113253888): ras-related protein Rab-5A [K07887]
* RAB5B (113256447): ras-related protein Rab-5B [K07888]
* RAB5C (113265429): ras-related protein Rab-5C [K07889]
* RAB11A (113240880): ras-related protein Rab-11A [K07904]
* RAB11B (113242901): ras-related protein Rab-11A-like [K07904, K07905]
* ADCY3 (113270586): adenylate cyclase type 3 [K08043; EC 4.6.1.1]
* ADCY6 (113257671): adenylate cyclase type 6 isoform X1 [K08046; EC 4.6.1.1]
* ADCY9 (113270857): adenylate cyclase type 9 [K08049; EC 4.6.1.1]
* CREB5 (113262153): cyclic AMP-responsive element-binding protein 5 isoform X2 [K09047]
* CREB3L3 (113242823): cyclic AMP-responsive element-binding protein 3-like protein 3 isoform X2 [K09048]
* CREB3L4 (113245324): cyclic AMP-responsive element-binding protein 3-like protein 4 isoform X1 [K09048]
* CREB3 (113260470): cyclic AMP-responsive element-binding protein 3 [K09048]
* CREB3L2 (113264732): cyclic AMP-responsive element-binding protein 3-like protein 2 isoform X1 [K09048]
* CREB3L1 (113264990): cyclic AMP-responsive element-binding protein 3-like protein 1 [K09048]
* AQP2 (113257636): aquaporin-2 [K09865]
* AQP4 (113253308): aquaporin-4 [K09866]
* AQP3 (113260523): aquaporin-3 [K09876]
* DYNC1H1 (113267249): cytoplasmic dynein 1 heavy chain 1 isoform X1 [K10413]
* DYNC2H1 (113260128): cytoplasmic dynein 2 heavy chain 1 isoform X1 [K10414]
* DYNC1I2 (113250778): cytoplasmic dynein 1 intermediate chain 2 isoform X1 [K10415]
* DYNC1I1 (113260376): cytoplasmic dynein 1 intermediate chain 1 isoform X1 [K10415]
* DYNC1LI2 (113252332): cytoplasmic dynein 1 light intermediate chain 2 [K10416]
* DYNC1LI1 (113253835): cytoplasmic dynein 1 light intermediate chain 1 [K10416]
* DYNC2LI1 (113246299): cytoplasmic dynein 2 light intermediate chain 1 isoform X1 [K10417]
* DYNLL1 (113267044): dynein light chain LC8-type [K10418]
* DYNLL2 (113268866): dynein light chain LC8-type [K10418]
* 113270041: dynein light chain LC8-type [K10418]
* DCTN2 (113256379): dynactin subunit 2 isoform X1 [K10424]
* DCTN4 (113263959): dynactin subunit 4 [K10426]
* DCTN5 (113267581): dynactin subunit 5 [K10427]
* DCTN6 (113262126): dynactin subunit 6 [K10428]
* 113266111: LOW QUALITY PROTEIN: dynactin subunit 6-like [K10428]
* ARHGDIA (113244500): rho GDP-dissociation inhibitor 1 [K12462]
* ARHGDIG (113245159): rho GDP-dissociation inhibitor 3 isoform X2 [K12462]
* ARHGDIB (113257847): rho GDP-dissociation inhibitor 2 [K12462]
* STX4 (113267712): syntaxin-4 [K13502]
* VAMP2 (113271170): vesicle-associated membrane protein 2 [K13504]
